Organism: Aspergillus fischeri NRRL 181. Proteins placed by automatic annotation (unreviewed entries).

Sub-pathway: L-threonine from L-aspartate
Step 3 of 5: homoserine dehydrogenase (EC 1.1.1.3). Genes: NFIA_065670 (A1D6Q9)
  L-homoserine + NADP(+) = L-aspartate 4-semialdehyde + NADPH + H(+) [RHEA:15761]
Step 4 of 5: homoserine kinase (EC 2.7.1.39). Genes: NFIA_037310 (A1CZI7)
  L-homoserine + ATP = O-phospho-L-homoserine + ADP + H(+) [RHEA:13985]
Step 5 of 5: threonine synthase (EC 4.2.3.1). Genes: NFIA_068150 (A1D7F2)
  O-phospho-L-homoserine + H2O = L-threonine + phosphate [RHEA:10840]

Pathway: L-threonine biosynthesis (amino-acid biosynthesis) in Aspergillus fischeri NRRL 181.
